A KEGG organism pathway
Organism: Chionomys nivalis (European snow vole) (Eukaryotes > Animals > Mammals > Rodents)
Genes are placed on KEGG's reference pathway by orthology. The organism may not use every step.
Only part of this genome's gene assignments is listed here.

Interactions and regulation (reference wiring, genes placed by orthology):
- Methanearsonous acid inhibits Sdha group (Sdha, Sdhb, Sdhc, Sdhd).
- Dimethylarsinous acid inhibits Sdha group.
- Cadmium inhibits 130888576 [CYC1] group (130888576 [CYC1], 130873895 [QCR1], 130880447 [QCR2], 130883686 [QCR6], 130877804 [QCR8], 130875523 [QCR9]).
- Cadmium indirectly represses expression of 130878234 [SOD1].
- DDT indirectly inhibits 130878234 [SOD1].
- Lead inhibits 130878234 [SOD1] and Cat.
- Benzo[a]pyrene activates Ahr.
- Ahr induces expression of 130872656 [CYP1A1] and 130889020 [CYP1B1].
- 2,3,7,8-Tetrachlorodibenzodioxin activates Ahr.
- 2,2',4,4'-Tetrabromodiphenyl ether indirectly induces expression of the complex of Nox4 + 130863597 [CYBA].
- The complex of Nox4 + 130863597 [CYBA] activates Superoxide.
- 4-(N-Nitrosomethylamino)-1-(3-pyridyl)-1-butanone indirectly induces expression of the complex of 130863597 [CYBA] + Ncf2 + Nox1.
- The complex of 130863597 [CYBA] + Ncf2 + Nox1 activates Superoxide.
- Egf activates Egfr.
- Egfr activates Grb2 and Pik3r2 group (Pik3r2, Pik3r3, Pik3r1, Pik3ca, Pik3cb, Pik3cd).
- Grb2 activates Sos2/Sos1.
- Sos2/Sos1 activates Hras/Kras/Nras.
- Hras/Kras/Nras activates Braf/Raf1/Araf and Mapk12 group (Mapk12, Mapk11, Mapk14, Mapk13).
- Braf/Raf1/Araf activates Map2k1 by phosphorylation.
- Map2k1 activates Mapk1/Mapk3 by phosphorylation.
- Mapk1/Mapk3 activates Jun/Fos.
- Mapk12 group activates Jun/Fos.
- Pik3r2 group activates Rac1.
- Pik3r2 group activates Phosphatidylinositol-3,4,5-trisphosphate.
- Rac1 activates the complex of 130863597 [CYBA] + Ncf2 + Nox1.
- Phosphatidylinositol-3,4,5-trisphosphate activates Akt2/Akt3/Akt1 and Pdpk1.
- Akt2/Akt3/Akt1 inhibits Foxo3 and Bad by phosphorylation.
- Pdpk1 activates Akt2/Akt3/Akt1 by phosphorylation.
- Hgf activates Met.
- Met activates Pik3r2 group and Grb2.
- Benzo[a]pyrene indirectly induces expression of the complex of 130863597 [CYBA] + Ncf2 + Nox1.
- Reactive oxygen species inhibits Ptpn1, Ptprj/Ptpn11 and Keap1.
- Reactive oxygen species activates Map3k5, Chuk/Ikbkb/Ikbkg, Pld1/Pld2, Map3k14 and Hif1a.
- Map3k5 activates Map2k4/Map2k7 and Mapk12 group.
- Map2k4/Map2k7 activates Mapk8/Mapk10/Mapk9 by phosphorylation.
- Mapk8/Mapk10/Mapk9 activates Jun/Fos.
- Ptpn1 inhibits Met by dephosphorylation.
- Ptprj/Ptpn11 inhibits Src and Ptk2.
- Src activates Abl1/Abl2.
- Src activates Prkcd by phosphorylation.
- Chuk/Ikbkb/Ikbkg phosphorylates Nfkbia.
- Map3k14 activates Rela/Nfkb1.
- Keap1 inhibits Nfe2l2.
- Nfe2l2 induces expression of Hmox1 and Akr1a1.

Genes:
- Akr1a1 (130884143): alcohol dehydrogenase (NADP+) [K00002; EC 1.1.1.2]
- Sdha (130887599): succinate dehydrogenase (ubiquinone) flavoprotein subunit [K00234; EC 1.3.5.1]
- Sdhb (130884155): succinate dehydrogenase (ubiquinone) iron-sulfur subunit [K00235; EC 1.3.5.1]
- Sdhc (130874567): succinate dehydrogenase (ubiquinone) cytochrome b560 subunit [K00236]
- Sdhd (130872583): succinate dehydrogenase (ubiquinone) membrane anchor subunit [K00237]
- 130888576: ubiquinol-cytochrome c reductase cytochrome c1 subunit [K00413]
- 130873895: ubiquinol-cytochrome c reductase core subunit 1 [K00414]
- 130880447: ubiquinol-cytochrome c reductase core subunit 2 [K00415]
- 130883686: ubiquinol-cytochrome c reductase subunit 6 [K00416]
- 130877804: cytochrome b-c1 complex subunit 8 [K00418]
- 130875523: ubiquinol-cytochrome c reductase subunit 9 [K00419]
- Hmox1 (130863701): heme oxygenase 1 [K00510; EC 1.14.14.18]
- Pik3ca (130865845): phosphatidylinositol-4,5-bisphosphate 3-kinase catalytic subunit alpha/beta/delta [K00922; EC 2.7.1.153]
- Pik3cb (130873443): phosphatidylinositol-4,5-bisphosphate 3-kinase catalytic subunit alpha/beta/delta [K00922; EC 2.7.1.153]
- Pik3cd (130883854): phosphatidylinositol-4,5-bisphosphate 3-kinase catalytic subunit alpha/beta/delta [K00922; EC 2.7.1.153]
- Pld1 (130865812): phospholipase D1/2 [K01115; EC 3.1.4.4]
- Pld2 (130876770): phospholipase D1/2 [K01115; EC 3.1.4.4]
- 130875056: microsomal epoxide hydrolase [K01253; EC 3.3.2.9]
- Ephx1 (130875057): microsomal epoxide hydrolase [K01253; EC 3.3.2.9]
- 130881762: F-type H+-transporting ATPase subunit b [K02127]
- Atp5pb (130889769): F-type H+-transporting ATPase subunit b [K02127]
- 130863544: ATP synthase F(0) complex subunit C1, mitochondrial-like [K02128]
- 130861895: F-type H+-transporting ATPase subunit alpha [K02132]
- Atp5f1a (130886871): F-type H+-transporting ATPase subunit alpha [K02132]
- Atp5f1b (130866556): F-type H+-transporting ATPase subunit beta [K02133; EC 7.1.2.2]
- Atp5f1d (130875375): F-type H+-transporting ATPase subunit delta [K02134]
- 130869511: F-type H+-transporting ATPase subunit epsilon [K02135]
- Atp5f1e (130881767): F-type H+-transporting ATPase subunit epsilon [K02135]
- 130885900: F-type H+-transporting ATPase subunit gamma [K02136]
- Atp5po (130872278): F-type H+-transporting ATPase subunit O [K02137]
- Atp5pd (130877945): F-type H+-transporting ATPase subunit d [K02138]
- Bad (130879614): Bcl-2-antagonist of cell death [K02158]
- Nfkb1 (130889425): nuclear factor NF-kappa-B p105 subunit [K02580]
- Pik3r2 (130862594): phosphoinositide-3-kinase regulatory subunit alpha/beta/delta [K02649]
- Pik3r3 (130883455): phosphoinositide-3-kinase regulatory subunit alpha/beta/delta [K02649]
- Pik3r1 (130887180): phosphoinositide-3-kinase regulatory subunit alpha/beta/delta [K02649]
- Hras (130879458): GTPase HRas [K02833]
- Sos2 (130882494): son of sevenless [K03099]
- Sos1 (130889027): son of sevenless [K03099]
- Cat (130881267): catalase [K03781; EC 1.11.1.6]
- Ndufs1 (130866539): NADH dehydrogenase (ubiquinone) Fe-S protein 1 [K03934; EC 7.1.1.2]
- Ndufs2 (130875192): NADH dehydrogenase (ubiquinone) Fe-S protein 2 [K03935; EC 7.1.1.2]
- Ndufs3 (130881134): NADH dehydrogenase (ubiquinone) Fe-S protein 3 [K03936; EC 7.1.1.2]
- Ndufs4 (130887432): NADH dehydrogenase (ubiquinone) Fe-S protein 4 [K03937]
- Ndufs6 (130887369): NADH dehydrogenase (ubiquinone) Fe-S protein 6 [K03939]
- 130867940: NADH dehydrogenase (ubiquinone) Fe-S protein 8 [K03941; EC 7.1.1.2]
- Ndufs8 (130879636): NADH dehydrogenase (ubiquinone) Fe-S protein 8 [K03941; EC 7.1.1.2]
- Ndufv1 (130880721): NADH dehydrogenase (ubiquinone) flavoprotein 1 [K03942; EC 7.1.1.2]
- Ndufv2 (130870482): NADH dehydrogenase (ubiquinone) flavoprotein 2 [K03943; EC 7.1.1.2]
- Ndufv3 (130862353): NADH dehydrogenase (ubiquinone) flavoprotein 3 [K03944]
- Ndufa1 (130867671): NADH dehydrogenase (ubiquinone) 1 alpha subcomplex subunit 1 [K03945]
- 130875046: NADH dehydrogenase (ubiquinone) 1 alpha subcomplex subunit 1 [K03945]
- Ndufa2 (130886596): NADH dehydrogenase (ubiquinone) 1 alpha subcomplex subunit 2 [K03946]
- 130866605: NADH dehydrogenase [ubiquinone] 1 alpha subcomplex subunit 5-like [K03949]
- Ndufa6 (130888378): NADH dehydrogenase (ubiquinone) 1 alpha subcomplex subunit 6 [K03950]
- Ndufa8 (130864636): NADH dehydrogenase (ubiquinone) 1 alpha subcomplex subunit 8 [K03952]
- Ndufa9 (130877352): NADH dehydrogenase (ubiquinone) 1 alpha subcomplex subunit 9 [K03953]
- 130867437: NADH dehydrogenase (ubiquinone) 1 alpha subcomplex subunit 10 [K03954]
- Ndufa10 (130869413): NADH dehydrogenase (ubiquinone) 1 alpha subcomplex subunit 10 [K03954]
- Ndufab1 (130880801): acyl carrier protein, mitochondrial [K03955]
- Ndufb2 (130878752): NADH dehydrogenase (ubiquinone) 1 beta subcomplex subunit 2 [K03958]
- Ndufb3 (130866801): NADH dehydrogenase (ubiquinone) 1 beta subcomplex subunit 3 [K03959]
- Ndufb5 (130866062): NADH dehydrogenase (ubiquinone) 1 beta subcomplex subunit 5 [K03961]
- 130867618: NADH dehydrogenase (ubiquinone) 1 beta subcomplex subunit 5 [K03961]
- Ndufb7 (130863486): NADH dehydrogenase (ubiquinone) 1 beta subcomplex subunit 7 [K03963]
- Ndufb8 (130879349): NADH dehydrogenase (ubiquinone) 1 beta subcomplex subunit 8 [K03964]
- Ndufb9 (130888356): NADH dehydrogenase (ubiquinone) 1 beta subcomplex subunit 9 [K03965]
- Ndufb10 (130878730): NADH dehydrogenase (ubiquinone) 1 beta subcomplex subunit 10 [K03966]
- 130885142: NADH dehydrogenase (ubiquinone) 1 beta subcomplex subunit 10 [K03966]
- Ndufc1 (130865876): NADH dehydrogenase (ubiquinone) 1 subunit C1 [K03967]
- Egf (130889359): epidermal growth factor [K04357]
- Egfr (130875410): epidermal growth factor receptor [K04361; EC 2.7.10.1]
- Grb2 (130878630): growth factor receptor-bound protein 2 [K04364]
- Braf (130870539): B-Raf proto-oncogene serine/threonine-protein kinase [K04365; EC 2.7.11.1]
- Raf1 (130886275): RAF proto-oncogene serine/threonine-protein kinase [K04366; EC 2.7.11.1]
- Map2k1 (130872680): mitogen-activated protein kinase kinase 1 [K04368; EC 2.7.12.2]
- Mapk1 (130870805): mitogen-activated protein kinase 1/3 [K04371; EC 2.7.11.24]
- Mapk3 (130879475): mitogen-activated protein kinase 1/3 [K04371; EC 2.7.11.24]
- Fos (130883146): proto-oncogene protein c-fos [K04379]
- Rac1 (130871553): Ras-related C3 botulinum toxin substrate 1 [K04392]
- Map3k5 (130864650): mitogen-activated protein kinase kinase kinase 5 [K04426; EC 2.7.11.25]
- Map2k4 (130877305): mitogen-activated protein kinase kinase 4 [K04430; EC 2.7.12.2]
- Map2k7 (130871208): mitogen-activated protein kinase kinase 7 [K04431; EC 2.7.12.2]
- Mapk8 (130874297): mitogen-activated protein kinase 8/9/10 (c-Jun N-terminal kinase) [K04440; EC 2.7.11.24]
- Mapk10 (130875479): mitogen-activated protein kinase 8/9/10 (c-Jun N-terminal kinase) [K04440; EC 2.7.11.24]
- Mapk9 (130876768): mitogen-activated protein kinase 8/9/10 (c-Jun N-terminal kinase) [K04440; EC 2.7.11.24]
- Mapk12 (130888470): p38 MAP kinase [K04441; EC 2.7.11.24]
- Mapk11 (130888694): p38 MAP kinase [K04441; EC 2.7.11.24]
- Mapk14 (130890476): p38 MAP kinase [K04441; EC 2.7.11.24]
- Mapk13 (130890636): p38 MAP kinase [K04441; EC 2.7.11.24]
- Jun (130884233): transcription factor AP-1 [K04448]
- Akt2 (130862153): RAC serine/threonine-protein kinase [K04456; EC 2.7.11.1]
- Akt3 (130874822): RAC serine/threonine-protein kinase [K04456; EC 2.7.11.1]
- Akt1 (130882484): RAC serine/threonine-protein kinase [K04456; EC 2.7.11.1]
- Map3k14 (130878658): mitogen-activated protein kinase kinase kinase 14 [K04466; EC 2.7.11.25]
- Chuk (130879371): inhibitor of nuclear factor kappa-B kinase subunit alpha [K04467; EC 2.7.11.10]
- Sod2 (130870183): superoxide dismutase, Fe-Mn family [K04564; EC 1.15.1.1]
- 130878234: superoxide dismutase [Cu-Zn] [K04565; EC 1.15.1.1]
- Nfkbia (130882516): NF-kappa-B inhibitor alpha [K04734]
- Rela (130880360): transcription factor p65 [K04735]
- Met (130873377): proto-oncogene tyrosine-protein kinase Met [K05099; EC 2.7.10.1]
- Hgf (130866901): hepatocyte growth factor [K05460]
- Nfe2l2 (130864905): nuclear factor erythroid 2-related factor 2 [K05638]
- Ptpn1 (130881332): tyrosine-protein phosphatase non-receptor type 1 [K05696; EC 3.1.3.48]
- Ptprj (130882113): receptor-type tyrosine-protein phosphatase eta [K05698; EC 3.1.3.48]
- Src (130881201): tyrosine-protein kinase Src [K05704; EC 2.7.10.2]
- Ptk2 (130888579): focal adhesion kinase 1 [K05725; EC 2.7.10.2]
- Vdac1 (130878241): voltage-dependent anion channel protein 1 [K05862]
- 130876349: ADP/ATP translocase 2-like [K05863]
- Prkcd (130874379): novel protein kinase C delta type [K06068; EC 2.7.11.13]
- Pdpk1 (130877389): 3-phosphoinositide dependent protein kinase-1 [K06276; EC 2.7.11.1]
- Abl1 (130864440): abelson tyrosine-protein kinase 1 [K06619; EC 2.7.10.2]
- Ikbkb (130862735): inhibitor of nuclear factor kappa-B kinase subunit beta [K07209; EC 2.7.11.10]
- Ikbkg (130867268): inhibitor of nuclear factor kappa-B kinase subunit gamma [K07210]
- Ptpn11 (130871063): tyrosine-protein phosphatase non-receptor type 11 [K07293; EC 3.1.3.48]
- 130872656: cytochrome P450 family 1 subfamily A1 [K07408; EC 1.14.14.1]
- 130889020: cytochrome P450 family 1 subfamily B1 [K07410; EC 1.14.14.1]
- 130880205: cytochrome P450 family 2 subfamily E1 [K07415; EC 1.14.14.-]
- 130870283: cytochrome P450 family 2 subfamily F [K07416; EC 1.14.14.1]
- As3mt (130880268): arsenite methyltransferase [K07755; EC 2.1.1.137]
- Kras (130872316): GTPase KRas [K07827]
- Nras (130889791): GTPase NRas [K07828]
- Nox1 (130867400): NADPH oxidase 1 [K08008]
- 130863597: cytochrome b-245, alpha polypeptide [K08009]
- Ncf2 (130874509): neutrophil cytosolic factor 2 [K08010]
- Hif1a (130882384): hypoxia-inducible factor 1 alpha [K08268]
- Ephx2 (130884846): soluble epoxide hydrolase / lipid-phosphate phosphatase [K08726; EC 3.3.2.10, 3.1.3.76]
- Araf (130867974): A-Raf proto-oncogene serine/threonine-protein kinase [K08845; EC 2.7.11.1]
- Abl2 (130874829): abelson tyrosine-protein kinase 2 [K08887; EC 2.7.10.2]
- Ahr (130882957): aryl hydrocarbon receptor [K09093]
- Arnt (130890173): aryl hydrocarbon receptor nuclear translocator [K09097]
- Foxo3 (130867423): forkhead box protein O3 [K09408]
- Ppif (130874696): peptidyl-prolyl isomerase F (cyclophilin D) [K09565; EC 5.2.1.8]
- Keap1 (130873422): kelch-like protein 19 [K10456]
- Ndufb11 (130867947): NADH dehydrogenase (ubiquinone) 1 beta subcomplex subunit 11 [K11351]
- Ndufa12 (130866525): NADH dehydrogenase (ubiquinone) 1 alpha subcomplex subunit 12 [K11352]
- Ndufa13 (130862790): NADH dehydrogenase (ubiquinone) 1 alpha subcomplex subunit 13 [K11353]
- Lpo (130877885): lactoperoxidase [K12550; EC 1.11.1.7]
- Slc26a9 (130874657): solute carrier family 26 (sulfate anion transporter), member 9 [K14706]
- Vdac2 (130884660): voltage-dependent anion channel protein 2 [K15040]
- Vdac3 (130862787): voltage-dependent anion channel protein 3 [K15041]
- Nox4 (130865183): NADPH oxidase 4 [K21423; EC 1.6.3.-]
- Ephx3 (130882061): epoxide hydrolase 3 [K22368; EC 3.3.2.10]
- Ephx4 (130875685): epoxide hydrolase 4 [K22369; EC 3.3.-.-]

This pathway is Chemical carcinogenesis - reactive oxygen species - Chionomys nivalis (European snow vole).
KEGG pathway cnl05208
Class: Human Diseases > Cancer: overview
